Alternate Carbon Metabolism in Corynebacterium riegelii PUDD 83A45
Subsystem of EMBL GEMs Corynebacterium riegelii PUDD 83A45, a genome-scale metabolic model of Corynebacterium riegelii PUDD 83A45. It holds 46 reactions and 31 genes.
The model file names no subsystems; reactions are grouped by the subsystem or pathway that their identifiers have in BiGG, VMH, KEGG or MetaCyc, so a group may be only a fragment of its pathway.

reaction | equation | compartment | EC | gene rule | PMID
ALCD19: Alcohol dehydrogenase (glycerol) | D-Glyceraldehyde + H+ + NADH ⇌ Glycerol + NAD+ | cytosol | 1.1.1.72 | - | -
GLYCDx: Glycerol dehydrogenase | Glycerol + NAD+ → Dihydroxyacetone + H+ + NADH | cytosol | 1.1.1.6 | - | -
GLYK: Glycerol kinase | ATP + Glycerol → ADP + Glycerol 3-phosphate + H+ | cytosol | 2.7.1.30 | glpK [WP_052205810_1] | -
G3PT: Glycerol-3-phosphatase | Glycerol 3-phosphate + H2O → Glycerol + Phosphate | cytosol | 3.1.3.21 | WP_052205808.1 | -
ALDD3y: Aldehyde dehydrogenase (propanal, NADP) | H2O + NADP+ + Propanal → 2 H+ + NADPH + Propionate (n-C3:0) | cytosol | - | exaC [WP_052205963_1] | -
PPAKr: Propionate kinase | ADP + Propanoyl phosphate ⇌ ATP + Propionate (n-C3:0) | cytosol | 2.7.2.15 | - | -
CYTDH: Cytidine hydrolase | Cytidine + H2O → Cytosine + D-Ribose | cytosol | 3.2.2.8 | AK829_RS02255 [WP_052203882_1] or AK829_RS07835 [WP_052205351_1] | -
RBK: Ribokinase | ATP + D-Ribose → ADP + H+ + Alpha-D-Ribose 5-phosphate | cytosol | 2.7.1.15 | AK829_RS00550 [WP_052203331_1] | -
R5PP: Ribose 5-phosphate phosphatase | H2O + Alpha-D-Ribose 5-phosphate → Phosphate + D-Ribose | cytosol | - | WP_052205808.1 | -
FFSD: Beta-fructofuranosidase | H2O + Sucrose 6-phosphate → D-Fructose + D-Glucose 6-phosphate | cytosol | 3.2.1.26 | AK829_RS04990 [WP_052204796_1] | -
XYLI2: Xylose isomerase | D-Glucose ⇌ D-Fructose | cytosol | 5.3.1.5 | - | -
PGMT: Phosphoglucomutase | D-Glucose 1-phosphate ⇌ D-Glucose 6-phosphate | cytosol | 5.4.2.5 | pgm [WP_052203184_1] or WP_052206360.1 | -
G6PDA: Glucosamine-6-phosphate deaminase | D-Glucosamine 6-phosphate + H2O → D-Fructose 6-phosphate + Ammonium | cytosol | 3.5.99.6 | nagB [WP_052203969_1] | -
F6PP: D-fructose 6-phosphate phosphatase | D-Fructose 6-phosphate + H2O → D-Fructose + Phosphate | cytosol | - | WP_052205808.1 | -
MAN6PI: Mannose-6-phosphate isomerase | D-Mannose 6-phosphate ⇌ D-Fructose 6-phosphate | cytosol | 5.3.1.8 | manA [WP_052205235_1] | -
GALKr: Galactokinase | ATP + D-Galactose ⇌ ADP + Alpha-D-Galactose 1-phosphate + H+ | cytosol | 2.7.1.6 | AK829_RS01165 [WP_052203516_1] | -
HPYRRx: Hydroxypyruvate reductase (NADH) | H+ + Hydroxypyruvate + NADH → (R)-Glycerate + NAD+ | cytosol | 1.1.1.81 | AK829_RS00465 [WP_052203303_1] | -
HPYRRy: Hydroxypyruvate reductase (NADPH) | H+ + Hydroxypyruvate + NADPH → (R)-Glycerate + NADP+ | cytosol | 1.1.1.81 | AK829_RS00465 [WP_052203303_1] | -
LCADi: Lactaldehyde dehydrogenase | H2O + L-Lactaldehyde + NAD+ → 2 H+ + L-Lactate + NADH | cytosol | 1.2.1.22 | exaC [WP_052205963_1] | -
LCARS: Lacaldehyde reductase (S-propane-1,2-diol forming) | H+ + L-Lactaldehyde + NADH ⇌ (S)-Propane-1,2-diol + NAD+ | cytosol | 1.1.1.77 | - | -
MCITL2: Methylisocitrate lyase | Methylisocitrate ⇌ Pyruvate + Succinate | cytosol | 4.1.3.30 | prpB [WP_052205268_1] | -
PPCSCT: Propanoyl-CoA: succinate CoA-transferase | Propanoyl-CoA + Succinate → Propionate (n-C3:0) + Succinyl-CoA | cytosol | 2.8.3.1 | AK829_RS11975 [WP_052206236_1] | -
MTI: Maltose trehalose isomerase | Trehalose ⇌ Maltose | cytosol | 5.4.99.16 | AK829_RS00590 [WP_052203342_1] or treS [WP_052203343_1] | -
AMALT1: Amylomaltase (maltotriose) | Maltose + Maltotriose → D-Glucose + Maltotetraose | cytosol | 2.4.1.25 | malQ [WP_052206283_1] | -
AMALT2: Amylomaltase (maltotetraose) | Maltose + Maltotetraose → D-Glucose + Maltopentaose | cytosol | 2.4.1.25 | malQ [WP_052206283_1] | -
AMALT3: Amylomaltase (maltopentaose) | Maltose + Maltopentaose → D-Glucose + Maltohexaose | cytosol | 2.4.1.25 | malQ [WP_052206283_1] | -
AMALT4: Amylomaltase (maltohexaose) | Maltose + Maltohexaose → D-Glucose + Maltoheptaose | cytosol | 2.4.1.25 | malQ [WP_052206283_1] | -
MLTP3: Maltodextrin phosphorylase (maltoheptaose) | Maltoheptaose + Phosphate ⇌ D-Glucose 1-phosphate + Maltohexaose | cytosol | 2.4.1.1 | AK829_RS01885 [WP_052203753_1] | -
MLTP1: Maltodextrin phosphorylase (maltopentaose) | Maltopentaose + Phosphate ⇌ D-Glucose 1-phosphate + Maltotetraose | cytosol | 2.4.1.1 | AK829_RS01885 [WP_052203753_1] | -
MLTP2: Maltodextrin phosphorylase (maltohexaose) | Maltohexaose + Phosphate ⇌ D-Glucose 1-phosphate + Maltopentaose | cytosol | 2.4.1.1 | AK829_RS01885 [WP_052203753_1] | -
MLTG2: Maltodextrin glucosidase (maltotetraose) | H2O + Maltotetraose → D-Glucose + Maltotriose | cytosol | - | AK829_RS09625 [WP_052205645_1] | -
MLTG1: Maltodextrin glucosidase (maltotriose) | H2O + Maltotriose → D-Glucose + Maltose | cytosol | 3.2.1.20 | AK829_RS09625 [WP_052205645_1] | -
OBTFL: 2-Oxobutanoate formate lyase | 2-Oxobutanoate + CoA → Formate + Propanoyl-CoA | cytosol | 2.3.1.54 | AK829_RS03630 [WP_052204351_1] or (AK829_RS03630 [WP_052204351_1] and pflA [WP_052204355_1]) | -
MCITS: 2-methylcitrate synthase | H2O + Oxaloacetate + Propanoyl-CoA → 2-Methylcitrate + CoA + H+ | cytosol | 2.3.3.5 | - | -
POR3b: Pyruvate synthase | 2-Oxobutanoate + CoA + Ferredoxin (oxidized form 4:2) ⇌ CO2 + H+ + Propanoyl-CoA + Ferredoxin (reduced form 4:2) | cytosol | - | - | -
PTA2: Phosphate acetyltransferase | Phosphate + Propanoyl-CoA → CoA + Propanoyl phosphate | cytosol | 2.3.1.8 | pta [WP_052206042_1] | -
PGLYCP: Phosphoglycolate phosphatase | 2-Phosphoglycolate + H2O → Glycolate + Phosphate | cytosol | 3.1.3.18 | AK829_RS01140 [WP_052203506_1] or WP_052206360.1 | -
PMANM: Phosphomannomutase | D-Mannose 1-phosphate ⇌ D-Mannose 6-phosphate | cytosol | 5.4.2.8 | AK829_RS00225 [WP_052203227_1] or AK829_RS07115 [WP_052205236_1] or glmM [WP_052206453_1] | -
MN6PP: Mannose 6-phosphate phosphatase | H2O + D-Mannose 6-phosphate → D-Mannose + Phosphate | cytosol | - | AK829_RS03810 [WP_052204420_1] or WP_052205808.1 | -
HEX4: Hexokinase (D-mannose:ATP) | ATP + D-Mannose → ADP + H+ + D-Mannose 6-phosphate | cytosol | 2.7.1.7 | - | -
PPM2: Phosphopentomutase 2 (deoxyribose) | 2-Deoxy-D-ribose 1-phosphate ⇌ 2-Deoxy-D-ribose 5-phosphate | cytosol | 5.4.2.7 | - | -
DRPA: Deoxyribose-phosphate aldolase | 2-Deoxy-D-ribose 5-phosphate → Acetaldehyde + Glyceraldehyde 3-phosphate | cytosol | 4.1.2.4 | deoC [WP_052203228_1] | -
ALDD2x: Aldehyde dehydrogenase (acetaldehyde, NAD) | Acetaldehyde + H2O + NAD+ → Acetate + 2 H+ + NADH | cytosol | 1.2.1.5 | amaB [WP_052203561_1] or exaC [WP_052205963_1] | -
ALDD2y: Aldehyde dehydrogenase (acetaldehyde, NADP) | Acetaldehyde + H2O + NADP+ → Acetate + 2 H+ + NADPH | cytosol | 1.2.1.5 | exaC [WP_052205963_1] | -
UDPG4E: UDPglucose 4-epimerase | UDPglucose ⇌ UDPgalactose | cytosol | 5.1.3.2 | galE [WP_052203996_1] or galE [WP_052205479_1] | -
URIH: Uridine hydrolase | H2O + Uridine → D-Ribose + Uracil | cytosol | 3.2.2.3 | AK829_RS02255 [WP_052203882_1] or AK829_RS07835 [WP_052205351_1] | -

Genes: amaB, exaC, malQ, AK829_RS02255, AK829_RS07835, deoC, WP_052205808.1, AK829_RS04990, nagB, AK829_RS01165, glpK, AK829_RS00465, manA, prpB, AK829_RS09625, AK829_RS01885, AK829_RS03810, AK829_RS00590, treS, AK829_RS03630, pflA, AK829_RS01140, WP_052206360.1, pgm, AK829_RS00225, AK829_RS07115, glmM, AK829_RS11975, pta, AK829_RS00550, galE